Receptor: M6PR
Organism: Gallus gallus

Ligands in cell-cell communication lists:
IGF2 (Insulin-like growth factor 2): listed by ConnectomeDB2025; inferred from the human pair; PMID 2963812
PSAP (Prosaposin): listed by ConnectomeDB2025; inferred from the human pair; PMID 9707421